L-asparagine biosynthesis II

Organism: Dianthus caryophyllus
Source: CarnationCyc enzyme list, placed on PMN pathways by enzyme name (computationally predicted pathway/genome database)

Identifier: ASPARAGINESYN-PWY
Synonyms: L-asparagine - L-aspartate pathway
Pathway class: L-asparagine Biosynthesis
Part of: superpathway of L-asparagine biosynthesis
Evidence in the reference record: experimental

Reaction steps:
1. ATP + L-aspartate + ammonium => diphosphate + AMP + L-asparagine + H+ (EC 6.3.1.1; ASNSYNA-RXN)
   enzyme: asparagine synthetase, encoded by DCA44253, DCA52998, DCA2825, DCA11740, DCA58719, DCA48868, DCA24096

Genes (7): DCA44253, DCA52998, DCA2825, DCA11740, DCA58719, DCA48868, DCA24096
